Carbohydrate metabolism > oxidative pentose phosphate pathway > oxidative phase > glucose-6-phosphate dehydrogenase
Pisum sativum, MapMan bin assignment (PLAZA 5.0)

Identifier: 3.9.1.1
Parent bin: Carbohydrate metabolism > oxidative pentose phosphate pathway > oxidative phase

Genes assigned to this bin (5):
Psat1g084200, Psat4g195840, Psat3g187680, Psat3g169360, Psat3g014680
